Pathway: mRNA surveillance pathway - Alligator mississippiensis (American alligator)
KEGG pathway amj03015
Organism: Alligator mississippiensis (American alligator) (Eukaryotes > Animals > Reptiles > Crocodylia)
Derived from the reference map by orthology, which does not show that the pathway is active here.
Class: Genetic Information Processing > Translation

The mRNA surveillance pathway is a quality control mechanism that detects and degrades abnormal mRNAs. These pathways include nonsense-mediated mRNA decay (NMD), nonstop mRNA decay (NSD), and no-go decay (NGD). NMD is a mechanism that eliminates mRNAs containing premature translation-termination codons (PTCs). In vertebrates, PTCs trigger efficient NMD when located upstream of an exon junction complex (EJC). Upf3, together with Upf1 and Upf2, may signal the presence of the PTC to the 5'end of the transcript, resulting in decapping and rapid exonucleolytic digestion of the mRNA. In the NSD pathway, which targets mRNAs lacking termination codons, the ribosome is believed to translate through the 3' untranslated region and stall at the end of the poly(A) tail. NSD involves an eRF3-like protein, Ski7p, which is hypothesized to bind the empty A site of the ribosome and recruit the exosome to degrade the mRNA from the 3' end. NGD targets mRNAs with stalls in translation elongation for endonucleolytic cleavage in a process involving the Dom34 and Hbs1 proteins.

Interactions and regulation (reference wiring, genes placed by orthology):
Key: -> activation, -| inhibition, => induced expression, =| repressed expression, --- binding, -+- dissociation, ..> indirect effect, -/- lost interaction, ... state change.
NCBP1 --- NCBP2; UPF1
NUDT21 --- CPSF6/CPSF7
CLP1 --- PCF11
the complex of FIP1L1/102559698 [FIP1L1] + CPSF3 + CPSF2 + CPSF1 + CPSF4L/CPSF4 --- the complex of WDR33 + WDR82 + PPP1CB/PPP1CC/PPP1CA + SSU72
NXF1 --- NXT2
SYMPK/106739740 [SYMPK] --- the complex of CSTF1 + CSTF2 + CSTF3
MSI1/DAZAP1/MSI2 --- PABPC4/PABPC1L/PABPC1
ETF1 --- the complex of UPF1 + UPF2 + UPF3B/UPF3A
the complex of UPF1 + UPF2 + UPF3B/UPF3A --- GSPT1
GSPT1 --- PABPC4/PABPC1L/PABPC1
SMG1 --- PPP2CB group (PPP2CB, PPP2CA, PPP2R1A, PPP2R2C, PPP2R2A, PPP2R2D, PPP2R2B, PPP2R3C, PPP2R3A, PPP2R3B, PPP2R5B, PPP2R5D, PPP2R5E, PPP2R5C, PPP2R5A); SMG7
SMG1 -> UPF1 (phosphorylation, binding/association)
SMG7 --- SMG5; UPF1
SMG5 --- UPF1
PPP2CB group --- SMG5; SMG6
SMG6 --- UPF1
HBS1L --- PELO

Genes:
RNMT (102566708): RNA guanine-7 methyltransferase [K00565; EC 2.1.1.56]
ETF1 (102572464): eukaryotic translation termination factor 1 [K03265]
GSPT1 (102570671): G1 to S phase transition 1 [K03267]
PPP2R1A (102571411): protein phosphatase 2 scaffold subunit Aalpha [K03456]
PPP2R2C (102559987): protein phosphatase 2 regulatory subunit Bgamma [K04354]
PPP2R2A (102572311): protein phosphatase 2 regulatory subunit Balpha [K04354]
PPP2R2D (102574203): protein phosphatase 2 regulatory subunit Bdelta [K04354]
PPP2R2B (102574435): protein phosphatase 2 regulatory subunit Bbeta [K04354]
PPP2CB (102576713): protein phosphatase 2 catalytic subunit beta [K04382; EC 3.1.3.16]
PPP2CA (102576911): protein phosphatase 2 catalytic subunit alpha [K04382; EC 3.1.3.16]
SYMPK (102568318): symplekin [K06100]
106739740: symplekin-like [K06100]
PPP1CB (102560817): protein phosphatase 1 catalytic subunit beta [K06269; EC 3.1.3.16]
PPP1CC (102564750): protein phosphatase 1 catalytic subunit gamma [K06269; EC 3.1.3.16]
PPP1CA (102565419): protein phosphatase 1 catalytic subunit alpha [K06269; EC 3.1.3.16]
PELO (102557765): pelota homolog (Drosophila) [K06965]
SMG1 (102561568): SMG1, nonsense mediated mRNA decay associated PI3K related kinase [K08873; EC 2.7.11.1]
SMG6 (106737087): SMG6, nonsense mediated mRNA decay factor [K11124; EC 3.1.-.-]
SMG5 (102561317): SMG5, nonsense mediated mRNA decay factor [K11125]
PPP2R3C (102559220): protein phosphatase 2 regulatory subunit B''gamma [K11583]
PPP2R3A (102562834): protein phosphatase 2 regulatory subunit B''alpha [K11583]
PPP2R3B (106737028): protein phosphatase 2 regulatory subunit B''beta [K11583]
PPP2R5B (102559929): protein phosphatase 2 regulatory subunit B'beta [K11584]
PPP2R5D (102562888): protein phosphatase 2 regulatory subunit B'delta [K11584]
PPP2R5E (102564365): protein phosphatase 2 regulatory subunit B'epsilon [K11584]
PPP2R5C (102567782): protein phosphatase 2 regulatory subunit B'gamma [K11584]
PPP2R5A (106737003): protein phosphatase 2 regulatory subunit B'alpha [K11584]
DDX39B (102570178): spliceosome RNA helicase DDX39B [K12812; EC 5.6.2.7]
ACIN1 (102574582): apoptotic chromatin condensation inducer 1 [K12875]
RBM8A (102571869): RNA binding motif protein 8A [K12876]
MAGOH (102568518): mago homolog, exon junction complex core component [K12877]
ALYREF (102562580): Aly/REF export factor [K12881]
NCBP1 (102558634): nuclear cap binding protein subunit 1 [K12882]
NCBP2 (102574330): nuclear cap binding protein subunit 2 [K12883]
EIF4A3 (102564262): eukaryotic translation initiation factor 4A3 [K13025; EC 5.6.2.7]
FUS (102558245): FUS RNA binding protein [K13098]
PNN (102577072): pinin, desmosome associated protein [K13114]
PABPC4 (102559521): poly(A) binding protein cytoplasmic 4 [K13126]
PABPC1L (102561462): poly(A) binding protein cytoplasmic 1 like [K13126]
PABPC1 (102570387): poly(A) binding protein cytoplasmic 1 [K13126]
SRRM1 (102566147): serine and arginine repetitive matrix 1 [K13171]
RNGTT (102570226): RNA guanylyltransferase and 5'-phosphatase [K13917; EC 2.7.7.50, 3.6.1.74]
NXF1 (102564521): nuclear RNA export factor 1 [K14284]
NXF1 (106737160): nuclear RNA export factor 1-like [K14284]
NXT2 (102577210): nuclear transport factor 2 like export factor 2 [K14285]
PYM1 (102558034): PYM homolog 1, exon junction complex associated factor [K14294]
CASC3 (102561950): cancer susceptibility candidate 3 [K14323]
SAP18 (102567573): Sin3A associated protein 18 [K14324]
RNPS1 (102572934): RNA binding protein with serine rich domain 1 [K14325]
UPF1 (102576388): UPF1, RNA helicase and ATPase [K14326; EC 5.6.2.5, 5.6.2.3]
UPF2 (102558003): UPF2 regulator of nonsense transcripts homolog (yeast) [K14327]
UPF3B (102564547): UPF3 regulator of nonsense transcripts homolog B (yeast) [K14328]
UPF3A (102569632): UPF3 regulator of nonsense transcripts homolog A (yeast) [K14328]
PAPOLG (102558962): poly(A) polymerase gamma [K14376; EC 2.7.7.19]
PAPOLA (102561274): poly(A) polymerase alpha [K14376; EC 2.7.7.19]
PABPN1L (102560911): poly(A) binding protein nuclear 1 like, cytoplasmic [K14396]
PABPN1 (106737025): poly(A) binding protein nuclear 1 [K14396]
NUDT21 (102561517): nudix hydrolase 21 [K14397]
CPSF6 (102562174): cleavage and polyadenylation specific factor 6 [K14398]
CPSF7 (102566408): cleavage and polyadenylation specific factor 7 [K14398]
CLP1 (102571624): cleavage and polyadenylation factor I subunit 1 [K14399; EC 2.7.1.78]
PCF11 (102562671): PCF11 cleavage and polyadenylation factor subunit [K14400]
CPSF1 (102573392): cleavage and polyadenylation specific factor 1 [K14401]
CPSF2 (102562255): cleavage and polyadenylation specific factor 2 [K14402]
CPSF3 (102558228): cleavage and polyadenylation specific factor 3 [K14403; EC 3.1.27.-]
CPSF4L (102564540): cleavage and polyadenylation specific factor 4 like [K14404]
CPSF4 (102570582): cleavage and polyadenylation specific factor 4 [K14404]
FIP1L1 (102558977): factor interacting with PAPOLA and CPSF1 [K14405]
102559698: pre-mRNA 3'-end-processing factor FIP1 [K14405]
CSTF1 (102562147): cleavage stimulation factor subunit 1 [K14406]
CSTF2 (102560836): cleavage stimulation factor subunit 2 [K14407]
CSTF3 (102559146): cleavage stimulation factor subunit 3 [K14408]
SMG7 (102558375): SMG7, nonsense mediated mRNA decay factor [K14409]
MSI1 (102569720): musashi RNA binding protein 1 [K14411]
DAZAP1 (102570412): DAZ associated protein 1 [K14411]
MSI2 (102577105): musashi RNA binding protein 2 [K14411]
HBS1L (102565735): HBS1 like translational GTPase [K14416]
WDR82 (102576545): WD repeat domain 82 [K14962]
WDR33 (102567056): WD repeat domain 33 [K15542]
SSU72 (102559944): SSU72 homolog, RNA polymerase II CTD phosphatase [K15544; EC 3.1.3.16]
DDX19B (102562539): ATP-dependent RNA helicase DDX19B [K18655; EC 5.6.2.7]
GLE1 (102567154): GLE1, RNA export mediator [K18723]
TARDBP (102575271): TAR DNA binding protein [K23600]
